Pyrimidine metabolism - Paraflavitalea soli
KEGG pathway pseg00240
Organism: Paraflavitalea soli (Prokaryotes > Bacteria > Bacteroidota > Paraflavitalea)
Derived from the reference map by orthology, which does not show that the pathway is active here.
Class: Metabolism > Nucleotide metabolism

Pyrimidine ribonucleotide biosynthesis, UMP => UDP/UTP,CDP/CTP (module M00052, complete in this genome):
Step 1: UMP <=> UDP. ATP + UMP <=> ADP + UDP (R00158, EC 2.7.4.22). Catalysed by uridylate kinase: D3H65_21415.
Step 2: UDP <=> UTP. ATP + UDP <=> ADP + UTP (R00156, EC 2.7.4.6). Catalysed by nucleoside-diphosphate kinase: D3H65_04525.
Step 3: UTP => CTP. ATP + UTP + Ammonia <=> ADP + Orthophosphate + CTP (R00571, EC 6.3.4.2). Catalysed by CTP synthase: D3H65_14770. Alternatively: ATP + UTP + L-Glutamine + H2O <=> ADP + Orthophosphate + CTP + L-Glutamate (R00573, EC 6.3.4.2). Catalysed by CTP synthase: D3H65_14770.
Step 4: CTP <=> CDP. ATP + CDP <=> ADP + CTP (R00570, EC 2.7.4.6). Catalysed by nucleoside-diphosphate kinase: D3H65_04525.

Deoxyribonucleotide biosynthesis, ADP/GDP/CDP/UDP => dATP/dGTP/dCTP/dUTP (module M00053, complete in this genome):
Step 1: ADP => dADP. dADP + Thioredoxin disulfide + H2O <=> Thioredoxin + ADP (R02017, EC 1.17.4.1). Catalysed by ribonucleoside-diphosphate reductase alpha chain: D3H65_14955, D3H65_20655; ribonucleoside-diphosphate reductase beta chain: D3H65_14960.
Step 2: dADP => dATP. ATP + dADP <=> ADP + dATP (R01137, EC 2.7.4.6). Catalysed by nucleoside-diphosphate kinase: D3H65_04525.
Step 3: New starting compound: GDP => dGDP. dGDP + Thioredoxin disulfide + H2O <=> GDP + Thioredoxin (R02019, EC 1.17.4.1). Catalysed by ribonucleoside-diphosphate reductase alpha chain: D3H65_14955, D3H65_20655; ribonucleoside-diphosphate reductase beta chain: D3H65_14960.
Step 4: dGDP => dGTP. ATP + dGDP <=> ADP + dGTP (R01857, EC 2.7.4.6). Catalysed by nucleoside-diphosphate kinase: D3H65_04525.
Step 5: New starting compound: CDP => dCDP. dCDP + Thioredoxin disulfide + H2O <=> Thioredoxin + CDP (R02024, EC 1.17.4.1). Catalysed by ribonucleoside-diphosphate reductase alpha chain: D3H65_14955, D3H65_20655; ribonucleoside-diphosphate reductase beta chain: D3H65_14960.
Step 6: dCDP <=> dCTP. ATP + dCDP <=> ADP + dCTP (R02326, EC 2.7.4.6). Catalysed by nucleoside-diphosphate kinase: D3H65_04525.
Step 7: New starting compound: UDP => dUDP. dUDP + Thioredoxin disulfide + H2O <=> Thioredoxin + UDP (R02018, EC 1.17.4.1). Catalysed by ribonucleoside-diphosphate reductase alpha chain: D3H65_14955, D3H65_20655; ribonucleoside-diphosphate reductase beta chain: D3H65_14960.
Step 8: dUDP <=> dUTP. ATP + dUDP <=> ADP + dUTP (R02331, EC 2.7.4.6). Catalysed by nucleoside-diphosphate kinase: D3H65_04525.

De novo pyrimidine biosynthesis, glutamine (+ PRPP) => UMP (module M00051, partly present):
Step 1: L-Glutamine => Carbamoyl phosphate. 2 ATP + L-Glutamine + HCO3- + H2O <=> 2 ADP + Orthophosphate + L-Glutamate + Carbamoyl phosphate (R00575, EC 6.3.5.5). Catalysed by carbamoyl-phosphate synthase large subunit: D3H65_16845, D3H65_20840; carbamoyl-phosphate synthase small subunit: D3H65_31345.
Step 2: Carbamoyl phosphate => N-Carbamoyl-L-aspartate. Carbamoyl phosphate + L-Aspartate <=> Orthophosphate + N-Carbamoyl-L-aspartate (R01397, EC 2.1.3.2). Catalysed by aspartate carbamoyltransferase catalytic subunit: D3H65_13505.
Step 3: N-Carbamoyl-L-aspartate <=> (S)-Dihydroorotate. (S)-Dihydroorotate + H2O <=> N-Carbamoyl-L-aspartate (R01993, EC 3.5.2.3). Catalysed by dihydroorotase: D3H65_10765, D3H65_27450, D3H65_30345.
Step 4: (S)-Dihydroorotate <=> Orotate. (S)-Dihydroorotate + Quinone <=> Orotate + Hydroquinone (R01868, EC 1.3.5.2). Catalysed by dihydroorotate dehydrogenase: D3H65_27315.
Step 5: Orotate + 5-Phospho-alpha-D-ribose 1-diphosphate <=> Orotidine 5'-phosphate. Orotidine 5'-phosphate + Diphosphate <=> Orotate + 5-Phospho-alpha-D-ribose 1-diphosphate (R01870, EC 2.4.2.10). Catalysed by orotate phosphoribosyltransferase: D3H65_13480.
Step 6: Orotidine 5'-phosphate => UMP. Orotidine 5'-phosphate <=> UMP + CO2 (R00965, EC 4.1.1.23). Catalysed by orotidine-5'-phosphate decarboxylase: pyrF (D3H65_30725).

Pyrimidine deoxyribonucleotide biosynthesis, UDP => dTTP (module M00938, partly present):
Step 1: UDP => dUDP. Reaction R02018 (D3H65_14955, D3H65_20655, D3H65_14960), as in step 7 of module M00053.
Step 2: dUDP <=> dUTP. Reaction R02331 (D3H65_04525), as in step 8 of module M00053.
Step 3: dUTP => dUMP. dUTP + H2O <=> dUMP + Diphosphate (R02100, EC 3.6.1.23). Catalysed by dUTP diphosphatase: D3H65_19875.
Step 4: dUMP => dTMP. dUMP + 5,10-Methylenetetrahydrofolate <=> Dihydrofolate + dTMP (R02101, EC 2.1.1.45). Catalysed by thymidylate synthase: D3H65_31610.
Step 5: dTMP => dTDP. Reaction R02094. No gene is listed for this step.
Step 6: dTDP <=> dTTP. ATP + dTDP <=> ADP + dTTP (R02093, EC 2.7.4.6). Catalysed by nucleoside-diphosphate kinase: D3H65_04525.

Further reactions:
* 3-Oxopropanoate => 3-Hydroxypropanoate. 3-Hydroxypropanoate + NADP+ <=> 3-Oxopropanoate + NADPH + H+ (R09289, EC 1.1.1.-). Catalysed by 3-hydroxy acid dehydrogenase / malonic semialdehyde reductase: D3H65_29275.
* Uracil => UMP. UMP + Diphosphate <=> Uracil + 5-Phospho-alpha-D-ribose 1-diphosphate (R00966, EC 2.4.2.9). Catalysed by uracil phosphoribosyltransferase: D3H65_19825; pyrimidine operon attenuation protein / uracil phosphoribosyltransferase: D3H65_13030, pyrR (D3H65_13510).
* UMP => Uridine. UMP + H2O <=> Uridine + Orthophosphate (R00963, EC 3.1.3.5). Catalysed by 5'/3'-nucleotidase: surE (D3H65_24765), surE (D3H65_18840).
* Uridine <=> Uracil. Uridine + Orthophosphate <=> Uracil + alpha-D-Ribose 1-phosphate (R01876, EC 2.4.2.3). Catalysed by uridine phosphorylase: D3H65_01300.
* dUMP => Deoxyuridine. dUMP + H2O <=> Deoxyuridine + Orthophosphate (R02102, EC 3.1.3.5). Catalysed by 5'/3'-nucleotidase: surE.
* Deoxyuridine => dUMP. ATP + Deoxyuridine <=> ADP + dUMP (R02099, EC 2.7.1.21). Catalysed by thymidine kinase: D3H65_16420.
* Deoxyuridine <=> Uracil. Deoxyuridine + Orthophosphate <=> Uracil + 2-Deoxy-D-ribose 1-phosphate (R02484, EC 2.4.2.3). Catalysed by uridine phosphorylase: D3H65_01300.
* dTMP => Thymidine. dTMP + H2O <=> Thymidine + Orthophosphate (R01569, EC 3.1.3.5). Catalysed by 5'/3'-nucleotidase: surE.
* Thymidine => dTMP. ATP + Thymidine <=> ADP + dTMP (R01567, EC 2.7.1.21). Catalysed by thymidine kinase: D3H65_16420.
* dTTP => dTMP. dTTP + H2O <=> dTMP + Diphosphate (R11323, EC 3.6.1.-). Catalysed by nucleoside triphosphate pyrophosphatase: maf (D3H65_11040).
* UTP => UMP. UTP + H2O <=> UMP + Diphosphate (R00662, EC 3.6.1.-). Catalysed by nucleoside triphosphate pyrophosphatase: maf.
* CTP => CMP. CTP + H2O <=> CMP + Diphosphate (R00515, EC 3.6.1.-). Catalysed by nucleoside triphosphate pyrophosphatase: maf.
* CMP => Cytidine. CMP + H2O <=> Cytidine + Orthophosphate (R00511, EC 3.1.3.5). Catalysed by 5'/3'-nucleotidase: surE.
* CMP <=> CDP. ATP + CMP <=> ADP + CDP (R00512, EC 2.7.4.25). Catalysed by CMP/dCMP kinase: D3H65_14855.
* dCMP => Deoxycytidine. dCMP + H2O <=> Deoxycytidine + Orthophosphate (R01664, EC 3.1.3.5). Catalysed by 5'/3'-nucleotidase: surE.
* Deoxycytidine => dCMP. ATP + Deoxycytidine <=> ADP + dCMP (R01666, EC 2.7.1.74). Catalysed by deoxyadenosine/deoxycytidine kinase: D3H65_27910.
* dCMP <=> dCDP. ATP + dCMP <=> ADP + dCDP (R01665, EC 2.7.4.25). Catalysed by CMP/dCMP kinase: D3H65_14855.
* 2'-Deoxy-5-hydroxymethylcytidine-5'-diphosphate => 2'-Deoxy-5-hydroxymethylcytidine-5'-triphosphate. 2'-Deoxy-5-hydroxymethylcytidine-5'-diphosphate + ATP <=> 2'-Deoxy-5-hydroxymethylcytidine-5'-triphosphate + ADP (R00139, EC 2.7.4.6). Catalysed by nucleoside-diphosphate kinase: D3H65_04525.
* Deoxycytidine => Deoxyuridine. Deoxycytidine + H2O <=> Deoxyuridine + Ammonia (R02485, EC 3.5.4.5). Catalysed by cytidine deaminase: D3H65_03715.
* dCTP => dUTP. dCTP + H2O <=> dUTP + Ammonia (R02325, EC 3.5.4.13). Catalysed by dCTP deaminase: D3H65_14170.
* Cytidine => Uridine. Cytidine + H2O <=> Uridine + Ammonia (R01878, EC 3.5.4.5). Catalysed by cytidine deaminase: D3H65_03715.
* 3'-UMP => Uridine. 3'-UMP + H2O <=> Uridine + Orthophosphate (R01877, EC 3.1.3.6). Catalysed by 5'/3'-nucleotidase: surE.
* 3'-CMP => Cytidine. 3'-CMP + H2O <=> Cytidine + Orthophosphate (R02370, EC 3.1.3.6). Catalysed by 5'/3'-nucleotidase: surE.

Modules complete in this genome:
* Pyrimidine ribonucleotide biosynthesis, UMP => UDP/UTP,CDP/CTP (M00052)
* Deoxyribonucleotide biosynthesis, ADP/GDP/CDP/UDP => dATP/dGTP/dCTP/dUTP (M00053)
